Transport in Klebsiella pneumoniae ERR2221115
Subsystem of AGORA2 Klebsiella pneumoniae ERR2221115, a genome-scale metabolic model of Klebsiella pneumoniae ERR2221115, version 2.01. It holds 4 reactions.
Reactions are grouped by the subsystem they have in other AGORA2 strains.

- benzoate [periplasm] <=> benzoate [cytoplasm]. Benzoate Transport (Diffusion), periplasmatic, no gene assigned.
- mucolactone [extracellular] <=> mucolactone [periplasm]. Mucolactone diffusion extracellular to periplasm, no gene assigned.
- H+ [periplasm] + mucolactone [periplasm] <=> H+ [cytoplasm] + mucolactone [cytoplasm]. Mucolactone transport in via proton symport reversible periplasmatic, no gene assigned.
- H+ [periplasm] + Trimethylamine N-oxide [periplasm] <=> H+ [cytoplasm] + Trimethylamine N-oxide [cytoplasm]. Trimethylamine N-oxide transport via proton symport, reversible, periplasmatic, no gene assigned.